Organism: Gordonia aichiensis NBRC 108223. Proteins placed by automatic annotation (unreviewed entries).

Sub-pathway: succinyl-CoA from 2-oxoglutarate (dehydrogenase route)
Step 1 of 1: dihydrolipoyllysine-residue succinyltransferase (EC 2.3.1.61); oxoglutarate dehydrogenase (succinyl-transferring) (EC 1.2.4.2). Genes: sucA (GOACH_06_00130, L7KJ60)
  N(6)-[(R)-dihydrolipoyl]-L-lysyl-[protein] + succinyl-CoA = N(6)-[(R)-S(8)-succinyldihydrolipoyl]-L-lysyl-[protein] + CoA [RHEA:15213]
  N(6)-[(R)-lipoyl]-L-lysyl-[protein] + 2-oxoglutarate + H(+) = N(6)-[(R)-S(8)-succinyldihydrolipoyl]-L-lysyl-[protein] + CO2 [RHEA:12188]

Sub-pathway: succinate from succinyl-CoA (ligase route)
Step 1 of 1: succinate--CoA ligase (ADP-forming) (EC 6.2.1.5); succinate--CoA ligase (GDP-forming) (EC 6.2.1.4). Genes: sucD (GOACH_07_01700, L7KJV1), sucC (GOACH_07_01690, L7KMF6)
  succinate + ATP + CoA = succinyl-CoA + ADP + phosphate [RHEA:17661]
  GTP + succinate + CoA = succinyl-CoA + GDP + phosphate [RHEA:22120]

Sub-pathway: fumarate from succinate (eukaryal route)
Step 1 of 1: succinate dehydrogenase (EC 1.3.5.1). Genes: sdhA (GOACH_06_01280, L7KJF8)
  a quinone + succinate = fumarate + a quinol [RHEA:40523]

Sub-pathway: (S)-malate from fumarate
Step 1 of 1: fumarate hydratase (EC 4.2.1.2). Genes: fumC (GOACH_10_00190, L7KM79)
  (S)-malate = fumarate + H2O [RHEA:12460]

Sub-pathway: oxaloacetate from (S)-malate (quinone route)
Step 1 of 1: malate dehydrogenase (quinone) (EC 1.1.5.4). Genes: mqo (GOACH_17_01130, L7KQ68)
  (S)-malate + a quinone = a quinol + oxaloacetate [RHEA:46012]

Sub-pathway: isocitrate from oxaloacetate
Step 1 of 2: citrate synthase (unknown stereospecificity) (EC 2.3.3.16); citrate (Si)-synthase (EC 2.3.3.1). Genes: prpC (GOACH_06_00870, L7KI96), gltA (GOACH_07_00940, L7KIU6), citA (GOACH_23_00090, L7KN51)
  oxaloacetate + acetyl-CoA + H2O = citrate + CoA + H(+) [RHEA:16845]
Step 2 of 2: aconitate hydratase (EC 4.2.1.3); 2-methylisocitrate dehydratase (EC 4.2.1.99). Genes: acn (GOACH_05_02470, L7KKY7)
  citrate = D-threo-isocitrate [RHEA:10336]
  (2S,3R)-3-hydroxybutane-1,2,3-tricarboxylate = 2-methyl-cis-aconitate + H2O [RHEA:17941]

Not placed at a step:
Other members. Genes: GOACH_07_00780 (L7KJL0), GOACH_23_00100 (L7KP66)

Pathway: tricarboxylic acid cycle (carbohydrate metabolism) in Gordonia aichiensis NBRC 108223.
